Siroheme biosynthesis in Sphingobacterium spiritivorum ATCC 33861

Class: Porphyrin-containing compound metabolism. Proteins placed by automatic annotation (unreviewed entries).

Sub-pathway: sirohydrochlorin from precorrin-2
Step 1 of 1: precorrin-2 dehydrogenase (EC 1.3.1.76). Genes: cysG (HMPREF0766_13723, D7VRW9)
  precorrin-2 + NAD(+) = sirohydrochlorin + NADH + 2 H(+) [RHEA:15613]
